Pathway: hexosamine biosynthetic pathway
Species: Chlorocebus sabaeus
Database: Rat Genome Database Pathway Ontology annotations
Description: The formation of nucleotide hexosamines, primarily UDP-N-acetylglucosamine, constitutes the final step in the hexosamine biosynthetic pathway which provides substrates for the O-linked glycosylation of proteins. Glycoproteins that are either secreted from the cell or inserted into the plasma membrane undergo N-linked glycosylation. The O-linked glycosylation of nuclear and/or cytosolic proteins confers a signaling dimension to the hexosamine biosynthetic pathway.
Identifier: PW:0000559
Parent terms: is a glucose conversion pathway; is a hexosamine metabolic pathway
Evidence codes: ISO sequence orthology

Genes annotated directly (7):
- GNPNAT1 (glucosamine-phosphate N-acetyltransferase 1): ISO PMID:15466941
- OGT (O-linked N-acetylglucosamine (GlcNAc) transferase): ISO PMID:15466941; ISO PMID:18445751
- UAP1 (UDP-N-acetylglucosamine pyrophosphorylase 1): ISO PMID:15466941
- OGA (O-GlcNAcase): ISO PMID:18445751
- PGM3 (phosphoglucomutase 3): ISO PMID:15466941
- GFPT1 (glutamine--fructose-6-phosphate transaminase 1): ISO PMID:10898949; ISO PMID:15466941
- GPI (glucose-6-phosphate isomerase): ISO PMID:15466941
